phloridzin biosynthesis

Organism: Saccharum spontaneum
Source: WildsugarcaneCyc enzyme list, placed on PMN pathways by enzyme name (computationally predicted pathway/genome database)

Identifier: PWY-6515
Pathway class: Flavonoid Biosynthesis
Expected taxonomic range: Viridiplantae
Expected taxonomic range: Viridiplantae
References: PMID 20356611, 20410591

Summary (from the reference record of this pathway):
phlorizin is a phenylproponoid derivative also known as phloretin 2-beta glucoside, it is a dihydrochalcone and the structure closely resembles the precursors chalcones [PMID 20356611]. phlorizin was first discovered in 1835 as a bitter tasting compound in barks of apple trees. Its distribution in the plant kingdom seems more widely present in the Malus species. Tissue distribution of the compound differs considerably; in Malus pumila and Lithocarpus polystachyus it mainly exists in fruits, in Malus hupehensis it is found in the stem and root barks, young leaves and fruits. The root bark contained more of it than the stem bark [PMID 20410591]. In Malus domestica, 90% of the soluble phenolics in the leaves is that of the dihydrochalcone phlorizin. This compound has been used for medicinal properties for a long time, modern medicine uses it in the control of blood sugar levels, protective agent to the heart from scavenging oxygen free radicals and antioxidant injuries. Studies have also shown that phlorizin has estrogenic and antiestrogenic activities [PMID 20410591]. Dihydrochalcones are related to flavonoids but very less is known about their biosynthetic route, some enzymes have been cloned and it seems to depend on the presence of a dehydrogenase that can convert the substrate p-dihydrocoumaroyl-CoA from 4-coumaroyl-CoA. No phlorizin biosynthesis occurs in Pyrus communis which is a closely related species of apples. This is due to the absence of the enzyme capable of catalyzing the first step of the biosynthesis namely the formation of p-dihydrocoumaroyl-CoA from 4-coumaroyl-CoA.

Reaction steps:
1. (E)-4-coumaroyl-CoA + NADPH + H+ => dihydro-4-coumaroyl-CoA + NADP+ (EC 1.3.1.117; RXN-11467)
   no enzyme is linked to this step in the database
2. dihydro-4-coumaroyl-CoA + 3 malonyl-CoA + 3 H+ => phloretin + 4 coenzyme A + 3 CO2 (EC 2.3.1.74; RXN-11468)
   enzyme: phloretin synthase, encoded by SSPON.05G0030310-2C
3. UDP-α-D-glucose + phloretin => phlorizin + UDP (EC 2.4.1.357; RXN-11465)
   enzyme: phloretin UDP-glycosyltransferase, encoded by SSPON.03G0006820-1A, SSPON.03G0008260-1A, SSPON.03G0006820-2B, SSPON.03G0007050-2B, SSPON.07G0003790-1A, SSPON.03G0008260-1T, SSPON.03G0008260-2B, SSPON.07G0003680-1T, SSPON.07G0003690-2B, SSPON.03G0006820-3C, SSPON.03G0008260-2T, SSPON.03G0008260-3C, SSPON.02G0006950-3C, SSPON.03G0006820-4D, SSPON.03G0008260-4D, SSPON.06G0003300-4D, SSPON.02G0006950-4D

Genes (18): SSPON.05G0030310-2C, SSPON.03G0006820-1A, SSPON.03G0008260-1A, SSPON.03G0006820-2B, SSPON.03G0007050-2B, SSPON.07G0003790-1A, SSPON.03G0008260-1T, SSPON.03G0008260-2B, SSPON.07G0003680-1T, SSPON.07G0003690-2B, SSPON.03G0006820-3C, SSPON.03G0008260-2T, SSPON.03G0008260-3C, SSPON.02G0006950-3C, SSPON.03G0006820-4D, SSPON.03G0008260-4D, SSPON.06G0003300-4D, SSPON.02G0006950-4D
